Regulon: LOC107428833 targets
Species: Ziziphus jujuba
Database: PlantRegMap
Product: transcription factor MYB124
Method: promoter motif matches that lie in conserved elements or pass the FunTFBS conservation filter

Targets with a functional binding site (FunTFBS) (62):
LOC107404637, LOC107405610, LOC107406289, LOC107410735, LOC107411035, LOC107411109, LOC107411562, LOC107411609, LOC107412249, LOC107413568, LOC107413948, LOC107414521, LOC107414920, LOC107415380, LOC107415626, LOC107415888, LOC107415946, LOC107415948, LOC107416269, LOC107416539, LOC107416542, LOC107416555, LOC107417081, LOC107417777, LOC107418884,
LOC107418942, LOC107418996, LOC107419529, LOC107420520, LOC107420857, LOC107421328, LOC107422449, LOC107422799, LOC107423433, LOC107423990, LOC107424189, LOC107424367, LOC107424432, LOC107425489, LOC107426548, LOC107428281, LOC107428725, LOC107428837, LOC107429114, LOC107429368, LOC107429701, LOC107430043, LOC107430554, LOC107430831, LOC107432025,
LOC107432036, LOC107432334, LOC107432337, LOC107432404, LOC107433155, LOC107433249, LOC107434141, LOC107434409, LOC107435023, LOC107435558, TRNAA-UGC, TRNAR-CCG

Targets with a motif in a conserved element (201):
LOC107435182 LOC107421289 LOC107414579 TRNAY-GUA LOC107404791 LOC107429738 LOC107431523 LOC107412551 LOC107410388 LOC107412171 LOC107406305 LOC107431848 LOC107413217 LOC107417781 LOC107419070 LOC107413849 LOC107415732 LOC107431260 LOC107406999 LOC107415937 LOC107423870 LOC107429799 LOC107412120 LOC107417526 LOC107432628
LOC107429500 TRNAW-CCA LOC107419014 LOC107403525 LOC107433738 LOC107425417 LOC107422358 LOC107417400 LOC107417437 LOC107433737 LOC107422671 LOC107430657 LOC107421391 LOC107416039 LOC107422376 LOC107420314 LOC107432890 LOC107418723 LOC107427583 LOC107424581 LOC107407419 LOC107414816 LOC107411120 LOC107418674 LOC107415425
LOC107432850 LOC107413912 LOC107403787 LOC107404411 LOC107417795 LOC107419283 LOC107415748 LOC107432573 LOC107416335 LOC107411294 LOC107412753 LOC107425192 LOC107420276 LOC107415755 LOC107429385 LOC107416369 LOC107413895 TRNAV-AAC LOC107413583 TRNAK-UUU LOC107412528 LOC107420651 LOC107415756 LOC107425263 LOC107411265
LOC107432528 LOC107411701 LOC107432397 LOC107430252 LOC107407389 LOC107424632 LOC107422658 LOC107432292 LOC107413917 LOC107411614 LOC107414782 LOC107417350 LOC107413502 LOC107432059 LOC107413628 LOC107416336 LOC107415089 LOC107432885 LOC107413269 LOC107416546 LOC107427523 LOC107426462 LOC107411530 LOC107433842 LOC107406546
LOC107432368 LOC107406395 LOC107411287 LOC107421757 LOC107406940 LOC107429029 LOC107429133 LOC107415479 LOC107422420 LOC107424168 LOC107426985 LOC107424599 LOC107407315 LOC107417433 LOC107411673 LOC107424218 LOC107417650 LOC107419821 LOC107425010 LOC107417186 LOC107424167 LOC107424580 LOC107423317 LOC107422608 LOC107404719
LOC107432309 LOC107421926 LOC107431676 LOC107405199 LOC107416613 LOC107424248 LOC107434406 LOC107423789 LOC107407026 LOC107420729 TRNAC-GCA LOC107411333 LOC107415466 LOC107423910 LOC107420156 LOC107413368 LOC107432283 LOC107435947 LOC107423883 LOC107428545 LOC107428581 LOC107426269 LOC107415974 LOC107429135 LOC107420587
LOC107416997 LOC107404592 LOC107428822 LOC107417717 LOC107420660 TRNAN-GUU LOC107417261 LOC107404258 LOC107418652 LOC107421350 LOC107417690 TRNAR-ACG LOC107407028 LOC107416870 LOC107414883 LOC107430069 TRNAT-UGU LOC107424984 TRNAR-CCU LOC107415457 LOC107414040 LOC107415936 LOC107433792 LOC107428531 LOC107434145
LOC107431836 LOC107411260 LOC107416469 LOC107406285 LOC107433770 LOC107426466 TRNAS-AGA LOC107429622 LOC107421122 LOC107425581 LOC107425511 LOC107420439 LOC107407394 LOC107407448 LOC107413201 LOC107432242 LOC107404693 LOC107426267 LOC107415358 LOC107431412 LOC107419855 LOC107425593 LOC107427425 LOC107429854 LOC107403657
LOC107419801
